Cysteine and methionine metabolism - Cupriavidus pinatubonensis JMP134
KEGG pathway reu00270
Organism: Cupriavidus pinatubonensis JMP134 (Prokaryotes > Bacteria > Betaproteobacteria > Cupriavidus)
Derived from the reference map by orthology, which does not show that the pathway is active here.
Class: Metabolism > Amino acid metabolism

Cysteine and methionine are sulfur-containing amino acids. Cysteine is synthesized from serine through different pathways in different organism groups. In bacteria and plants, cysteine is converted from serine (via acetylserine) by transfer of hydrogen sulfide. In animals, methionine-derived homocysteine is used as sulfur source and its condensation product with serine (cystathionine) is converted to cysteine. Cysteine is metabolized to pyruvate in multiple routes. Methionine is an essential amino acid, which animals cannot synthesize. In bacteria and plants, methionine is synthesized from aspartate. S-Adenosylmethionine (SAM), synthesized from methionine and ATP, is a methyl group donor in many important transfer reactions including DNA methylation for regulation of gene expression. SAM may also be used to regenerate methionine in the methionine salvage pathway.

[Cysteine biosynthesis, serine => cysteine (module M00021, complete in this genome)]
1) L-Serine <=> O-Acetyl-L-serine. L-Serine + Acetyl-CoA <=> O-Acetyl-L-serine + CoA (R00586, EC 2.3.1.30). Catalysed by serine O-acetyltransferase: Reut_A1117.
2) O-Acetyl-L-serine + Hydrogen sulfide => L-Cysteine. O-Acetyl-L-serine + Hydrogen sulfide <=> L-Cysteine + Acetate (R00897, EC 2.5.1.47). Catalysed by cysteine synthase: Reut_A1804, Reut_B4743, Reut_A2337.

[Methionine biosynthesis, aspartate => homoserine => methionine (module M00017, partly present)]
1) L-Aspartate => 4-Phospho-L-aspartate. ATP + L-Aspartate <=> ADP + 4-Phospho-L-aspartate (R00480, EC 2.7.2.4). Catalysed by aspartate kinase: Reut_A1126.
2) 4-Phospho-L-aspartate => L-Aspartate 4-semialdehyde. L-Aspartate 4-semialdehyde + Orthophosphate + NADP+ <=> 4-Phospho-L-aspartate + NADPH + H+ (R02291, EC 1.2.1.11). Catalysed by aspartate-semialdehyde dehydrogenase: Reut_A2310.
3) L-Aspartate 4-semialdehyde <=> L-Homoserine. L-Homoserine + NAD+ <=> L-Aspartate 4-semialdehyde + NADH + H+ (R01773, EC 1.1.1.3). Catalysed by homoserine dehydrogenase: Reut_A1993. Alternatively: L-Homoserine + NADP+ <=> L-Aspartate 4-semialdehyde + NADPH + H+ (R01775, EC 1.1.1.3). Catalysed by homoserine dehydrogenase: Reut_A1993.
4) L-Homoserine <=> O-Succinyl-L-homoserine. Succinyl-CoA + L-Homoserine <=> CoA + O-Succinyl-L-homoserine (R01777, EC 2.3.1.46). Catalysed by homoserine O-acetyltransferase/O-succinyltransferase: Reut_A0186.
5) O-Succinyl-L-homoserine => L-Cystathionine. Reaction R03260. No gene is listed for this step.
6) From the product of step 3: L-Homoserine => O-Phospho-L-homoserine. Reaction R01771. No gene is listed for this step.
7) O-Phospho-L-homoserine => L-Cystathionine. Reaction R13363. No gene is listed for this step.
8) L-Cystathionine => L-Homocysteine. L-Cystathionine + H2O <=> L-Homocysteine + Ammonia + Pyruvate (R01286, EC 4.4.1.13). Catalysed by cysteine-S-conjugate beta-lyase: Reut_A1355, Reut_B3581.
9) L-Homocysteine => L-Methionine. 5-Methyltetrahydrofolate + L-Homocysteine <=> Tetrahydrofolate + L-Methionine (R00946, EC 2.1.1.13). Catalysed by 5-methyltetrahydrofolate--homocysteine methyltransferase: Reut_A0118, Reut_A0119. Alternatively: 5-Methyltetrahydropteroyltri-L-glutamate + L-Homocysteine <=> Tetrahydropteroyltri-L-glutamate + L-Methionine (R04405, EC 2.1.1.14). Catalysed by 5-methyltetrahydropteroyltriglutamate--homocysteine methyltransferase: Reut_B4245.

[Methionine degradation (module M00035, partly present)]
1) L-Methionine => S-Adenosyl-L-methionine. Orthophosphate + Diphosphate + S-Adenosyl-L-methionine <=> ATP + L-Methionine + H2O (R00177, EC 2.5.1.6). Catalysed by S-adenosylmethionine synthetase: Reut_A0201, Reut_C6197.
2) S-Adenosyl-L-methionine => S-Adenosyl-L-homocysteine. Reaction R04858. No gene is listed for this step.
3) S-Adenosyl-L-homocysteine => L-Homocysteine. S-Adenosyl-L-homocysteine + H2O <=> Adenosine + L-Homocysteine (R00192, EC 3.13.2.1). Catalysed by adenosylhomocysteinase: Reut_A0213.
4) L-Serine + L-Homocysteine => L-Cystathionine. L-Serine + L-Homocysteine <=> L-Cystathionine + H2O (R01290, EC 4.2.1.22). Catalysed by cystathionine beta-synthase: Reut_B3684.

[Further reactions]
S-Adenosyl-L-methionine => S-Adenosylmethioninamine. S-Adenosyl-L-methionine + H+ <=> S-Adenosylmethioninamine + CO2 (R00178, EC 4.1.1.50). Catalysed by S-adenosylmethionine decarboxylase: Reut_A3300.
S-Adenosylmethioninamine => 5'-Methylthioadenosine. S-Adenosylmethioninamine + Putrescine <=> 5'-Methylthioadenosine + Spermidine (R01920, EC 2.5.1.16). Catalysed by spermidine synthase: Reut_A3304, Reut_B5699.
5'-Methylthioadenosine => 5-Methylthio-D-ribose. 5'-Methylthioadenosine + H2O <=> Adenine + 5-Methylthio-D-ribose (R01401, EC 3.2.2.9). Catalysed by adenosylhomocysteine nucleosidase: Reut_A3041.
5'-Methylthioadenosine => S-Methyl-5-thio-D-ribose 1-phosphate. 5'-Methylthioadenosine + Orthophosphate <=> Adenine + S-Methyl-5-thio-D-ribose 1-phosphate (R01402, EC 2.4.2.28). Catalysed by purine-nucleoside/S-methyl-5'-thioadenosine phosphorylase / adenosine deaminase: Reut_A1345.
4-Methylthio-2-oxobutanoic acid => L-Methionine. 4-Methylthio-2-oxobutanoic acid + L-Glutamate <=> L-Methionine + 2-Oxoglutarate (R07396, EC 2.6.1.57). Catalysed by aromatic-amino-acid transaminase: Reut_A1050, Reut_B4503.
S-Adenosyl-L-homocysteine => S-Ribosyl-L-homocysteine. S-Adenosyl-L-homocysteine + H2O <=> S-Ribosyl-L-homocysteine + Adenine (R00194, EC 3.2.2.9). Catalysed by adenosylhomocysteine nucleosidase: Reut_A3041.
Methanethiol => L-Methionine. O-Acetyl-L-homoserine + Methanethiol <=> L-Methionine + Acetate (R00651, EC 2.5.1.49). Catalysed by O-acetylhomoserine (thiol)-lyase: Reut_A1253, Reut_B4968.
L-Homoserine => O-Acetyl-L-homoserine. Acetyl-CoA + L-Homoserine <=> CoA + O-Acetyl-L-homoserine (R01776, EC 2.3.1.31). Catalysed by homoserine O-acetyltransferase/O-succinyltransferase: Reut_A0186.
O-Acetyl-L-homoserine => L-Homocysteine. O-Acetyl-L-homoserine + Hydrogen sulfide <=> L-Homocysteine + Acetate (R01287, EC 2.5.1.49). Catalysed by O-acetylhomoserine (thiol)-lyase: Reut_A1253, Reut_B4968.
O-Acetyl-L-homoserine => L-Homocysteine. O-Acetyl-L-homoserine + Thiosulfate + Thioredoxin + H+ <=> L-Homocysteine + Sulfite + Thioredoxin disulfide + Acetate (R02026). Catalysed by O-acetylhomoserine (thiol)-lyase: Reut_A1253, Reut_B4968.
2-Oxobutanoate <=> (S)-2-Aminobutanoate. (S)-2-Aminobutanoate + 2-Oxoglutarate <=> 2-Oxobutanoate + L-Glutamate (R10991, EC 2.6.1.42). Catalysed by branched-chain amino acid aminotransferase: Reut_B4282.
(S)-2-Aminobutanoate => gamma-L-Glutamyl-L-2-aminobutyrate. ATP + L-Glutamate + (S)-2-Aminobutanoate <=> ADP + Orthophosphate + gamma-L-Glutamyl-L-2-aminobutyrate (R10993, EC 6.3.2.2). Catalysed by glutamate---cysteine ligase: Reut_A0293.
O-Succinyl-L-homoserine => L-Homocysteine. O-Succinyl-L-homoserine + Hydrogen sulfide <=> L-Homocysteine + Succinate (R01288, EC 2.5.1.-). Catalysed by O-succinylhomoserine sulfhydrylase: Reut_A2298.
L-Cysteine <=> Pyruvate. L-Cysteine + H2O <=> Hydrogen sulfide + Pyruvate + Ammonia (R00782, EC 4.4.1.13, 4.4.1.28). Catalysed by cysteine-S-conjugate beta-lyase: Reut_A1355, Reut_B3581; L-cysteine desulfidase: Reut_A2337.
3-Sulfino-L-alanine <=> L-Alanine + Sulfur dioxide (R00863, EC 4.1.1.12). Catalysed by aspartate 4-decarboxylase: Reut_A2709.
Mercaptopyruvate => Pyruvate. Mercaptopyruvate + Thioredoxin <=> Hydrogen sulfide + Pyruvate + Thioredoxin disulfide (R03105, EC 2.8.1.2). Catalysed by thiosulfate/3-mercaptopyruvate sulfurtransferase: Reut_A0877, Reut_A1183.
D-Cysteine => Pyruvate. D-Cysteine + H2O <=> Hydrogen sulfide + Ammonia + Pyruvate (R01874, EC 4.4.1.15). Catalysed by D-cysteine desulfhydrase: Reut_B3582.
L-Cystine => Thiocysteine. L-Cystine + H2O <=> Pyruvate + Ammonia + Thiocysteine (R02408, EC 4.4.1.13). Catalysed by cysteine-S-conjugate beta-lyase: Reut_A1355, Reut_B3581.
L-Serine => Dehydroalanine. L-Serine <=> Dehydroalanine + H2O (R00590, EC 4.3.1.17). Catalysed by L-serine dehydratase: Reut_A3333, Reut_B4807, Reut_B4831; L-serine/L-threonine ammonia-lyase: Reut_C6117.
O-Phospho-L-serine <=> 3-Phosphonooxypyruvate. O-Phospho-L-serine + 2-Oxoglutarate <=> 3-Phosphonooxypyruvate + L-Glutamate (R04173, EC 2.6.1.52). Catalysed by phosphoserine aminotransferase: Reut_A2576.
3-Phosphonooxypyruvate <=> 3-Phospho-D-glycerate. 3-Phospho-D-glycerate + NAD+ <=> 3-Phosphonooxypyruvate + NADH + H+ (R01513, EC 1.1.1.95). Catalysed by D-3-phosphoglycerate dehydrogenase / 2-oxoglutarate reductase: Reut_A3421, Reut_B4615, Reut_B4747, Reut_C5898.
O-Phospho-L-serine => L-Cysteine. O-Phospho-L-serine + Hydrogen sulfide <=> L-Cysteine + Orthophosphate (R07274, EC 2.5.1.47). Catalysed by cysteine synthase: Reut_A1804, Reut_B4743, Reut_A2337.
O-Acetyl-L-serine => S-Sulfo-L-cysteine. O-Acetyl-L-serine + Thiosulfate <=> S-Sulfo-L-cysteine + Acetate (R03132, EC 2.5.1.144). Catalysed by S-sulfo-L-cysteine synthase (O-acetyl-L-serine-dependent): Reut_A2560.
(S)-3-Sulfolactate <=> 3-Sulfopyruvate. (S)-3-Sulfolactate + NAD+ <=> 3-Sulfopyruvate + NADH + H+ (R05693, EC 1.1.1.310). Catalysed by (S)-sulfolactate dehydrogenase: Reut_B3530.
(2R)-3-Sulfolactate <=> 3-Sulfopyruvate. (2R)-3-Sulfolactate + NAD+ <=> 3-Sulfopyruvate + NADH + H+ (R07136, EC 1.1.1.37). Catalysed by malate dehydrogenase: Reut_A2327.
(2R)-3-Sulfolactate <=> 3-Sulfopyruvate. (2R)-3-Sulfolactate + NADP+ <=> 3-Sulfopyruvate + NADPH + H+ (R07137, EC 1.1.1.338). Catalysed by (2R)-3-sulfolactate dehydrogenase (NADP+): Reut_B3531.
(2R)-3-Sulfolactate => HSO3- + Pyruvate. (2R)-3-Sulfolactate <=> Pyruvate + HSO3- (R07633, EC 4.4.1.24). Catalysed by (2R)-sulfolactate sulfo-lyase subunit alpha: Reut_B3528, Reut_C6088; (2R)-sulfolactate sulfo-lyase subunit beta: Reut_B3529, Reut_C6087.

[Compounds on the reference map, across all species]
S-Adenosyl-L-methionine; S-Adenosyl-L-homocysteine; Pyruvate; L-Alanine; L-Aspartate; Glutathione; Sulfate; L-Serine; L-Methionine; Sulfite; L-Cysteine; 2-Oxobutanoate; L-Homocysteine; 5'-Methylthioadenosine; 3-Phospho-D-glycerate; L-Homoserine; Hydrogen sulfide; Methanethiol; L-Aspartate 4-semialdehyde; L-Cystine; L-Cysteate; 3-Sulfino-L-alanine; D-Cysteine; Mercaptopyruvate; O-Acetyl-L-serine; O-Phospho-L-serine; O-Acetyl-L-homoserine; O-Phospho-L-homoserine; O-Succinyl-L-homoserine; S-Adenosylmethioninamine; 4-Methylthio-2-oxobutanoic acid; 1-Aminocyclopropane-1-carboxylate; L-Homocystine; Thiocysteine; Dehydroalanine; L-Cystathionine; (S)-2-Aminobutanoate; L-Methionine S-oxide; 4-Phospho-L-aspartate; 5-Methylthio-D-ribose; N-Formylmethionine; 3-Phosphonooxypyruvate; S-Inosyl-L-homocysteine; S-Ribosyl-L-homocysteine; S-Methyl-5-thio-D-ribose 1-phosphate; S-Methyl-5-thio-D-ribulose 1-phosphate; Nicotianamine; Aminoacyl-L-methionine; S-Glutathionyl-L-cysteine; 3-Sulfinylpyruvate; 3-Sulfopyruvate; 3-Mercaptolactate; S-Sulfo-L-cysteine; Ethylene; 3-(Methylthio)propanoate; Sulfur dioxide; 1-Deoxy-D-xylulose 5-phosphate; HSO3-; (S)-3-Sulfolactate; (2R)-3-Sulfolactate; 1,2-Dihydroxy-5-(methylthio)pent-1-en-3-one; 2,3-Diketo-5-methylthiopentyl-1-phosphate; 2-Hydroxy-3-keto-5-methylthiopentenyl-1-phosphate; N-Acyl-L-homoserine lactone; 5'-S-Methyl-5'-thioinosine; gamma-L-Glutamyl-L-2-aminobutyrate; Ophthalmate; S-Methyl-1-thio-D-xylulose 5-phosphate

[Modules complete in this genome]
Cysteine biosynthesis, serine => cysteine (M00021)

[Related pathways]
Glycolysis / Gluconeogenesis; Alanine, aspartate and glutamate metabolism; Glycine, serine and threonine metabolism; Valine, leucine and isoleucine biosynthesis; Taurine and hypotaurine metabolism; Glutathione metabolism; Pyruvate metabolism; Propanoate metabolism; Pantothenate and CoA biosynthesis; Terpenoid backbone biosynthesis; Sulfur metabolism
